Organism: Vibrio algicola. Proteins placed by automatic annotation (unreviewed entries).

Sub-pathway: L-leucine from 3-methyl-2-oxobutanoate
Step 1 of 4: 2-isopropylmalate synthase (EC 2.3.3.13). Genes: leuA (GFB47_09460, A0A5Q0TJK7)
  3-methyl-2-oxobutanoate + acetyl-CoA + H2O = (2S)-2-isopropylmalate + CoA + H(+) [RHEA:21524]
Step 2 of 4: 3-isopropylmalate dehydratase (EC 4.2.1.33). Genes: leuD (GFB47_09475, A0A5Q0TER5), leuC (GFB47_09470, A0A5Q0TFY6)
  (2R,3S)-3-isopropylmalate = (2S)-2-isopropylmalate [RHEA:32287]
Step 3 of 4: 3-isopropylmalate dehydrogenase (EC 1.1.1.85). Genes: leuB (GFB47_09465, A0A5Q0TFE9)
  (2R,3S)-3-isopropylmalate + NAD(+) = 4-methyl-2-oxopentanoate + CO2 + NADH [RHEA:32271]
Step 4 of 4: branched-chain-amino-acid transaminase (EC 2.6.1.42). Genes: ilvE (GFB47_11375, A0A5Q0TIY4)
  L-leucine + 2-oxoglutarate = 4-methyl-2-oxopentanoate + L-glutamate [RHEA:18321]
  L-valine + 2-oxoglutarate = 3-methyl-2-oxobutanoate + L-glutamate [RHEA:24813]
  L-isoleucine + 2-oxoglutarate = (S)-3-methyl-2-oxopentanoate + L-glutamate [RHEA:24801]

Pathway: L-leucine biosynthesis (amino-acid biosynthesis) in Vibrio algicola.
